TCA cycle in Leptospira broomii serovar Hurstbridge str 5399
Subsystem of EMBL GEMs Leptospira broomii serovar Hurstbridge str 5399, a genome-scale metabolic model of Leptospira broomii serovar Hurstbridge str 5399. It holds 3 reactions and 3 genes.
The model file names no subsystems; reactions are grouped by the subsystem or pathway that their identifiers have in BiGG, VMH, KEGG or MetaCyc, so a group may be only a fragment of its pathway.

- ATP + Bicarbonate + Pyruvate -> ADP + H+ + Oxaloacetate + Phosphate in the cytosol. Pyruvate carboxylase (EC 6.4.1.1), encoded by WP_010570427.1.
- NAD+ + Dihydrolipoamide -> H+ + NADH + Lipoamide in the cytosol. Pyruvate dehydrogenase (dihydrolipoamide dehydrogenase) reversible (EC 1.8.1.4), encoded by WP_010570295.1 or WP_010570575.1.
- 2-Oxoglutarate + H+ + Lipoamide <-> CO2 + S Succinyldihydrolipoamide in the cytosol. Oxoglutarate dehydrogenase (lipoamide) (EC 1.2.4.2), no gene assigned.